nectin1b
Organism: Danio rerio
Protein name: Nectin 1b

Ligands in cell-cell communication lists:
1. nectin3b: listed by CellChatDB, ConnectomeDB2025; NECTIN signalling; cell-cell contact; inferred from the human pair; PMID 23027581, 11544254, 12011057
2. si:ch1073-15f19.2: listed by CellChatDB, ConnectomeDB2025; CD96 signalling; cell-cell contact; inferred from the human pair; PMID 17971293, 30759143
3. cadm3: listed by ConnectomeDB2025; inferred from the human pair; PMID 15741237
4. nectin1b (Nectin 1b): listed by ConnectomeDB2025; inferred from the human pair; PMID 12011057
5. nectin4b: listed by ConnectomeDB2025; inferred from the human pair; PMID 11544254, 12011057